# Protein translocation > chloroplast > inner envelope TIC translocation system > TOC-TIC interconnecting protein (Tic236)

Organism: Lupinus albus
Source: MapMan bin assignment (PLAZA 5.0)

Genes assigned to this bin (1):
- Lalb_Chr11g0063991

Identifier: 23.1.3.7
Parent bin: Protein translocation > chloroplast > inner envelope TIC translocation system
